Quorum sensing - Bacteroides fragilis YCH46
KEGG pathway bfr02024
Organism: Bacteroides fragilis YCH46 (Prokaryotes > Bacteria > Bacteroidota > Bacteroides)
Genes are placed on KEGG's reference pathway by orthology. The organism may not use every step.
Class: Cellular Processes > Cellular community - prokaryotes

Quorum sensing (QS) is a regulatory system that allows bacteria to share information about cell density and adjust gene expression accordingly. All QS bacteria produce and release chemical signal molecules called autoinducers (AIs) that increase in concentration as a function of cell density. The most commonly studied AIs belong to one of the following three categories: acylated homoserine lactones, also referred to as AI-1, used by Gram-negative bacteria; peptide signals, used by Gram-positive bacteria; and AI-2, used by both Gram-negative and Gram-positive bacteria. QS can be divided into at least 4 steps: production of AIs by the bacterial cell; release of AIs, either actively or passively, into the surrounding environment; recognition of AIs by specific receptors; and leading to changes in gene regulation once they exceed a threshold concentration. The processes controlled by QS include virulence, competence, conjugation, antibiotic production, motility, sporulation, and biofilm formation.

Genes:
- BF2651: anthranilate synthase component I [K01657; EC 4.1.3.27]
- BF2652: anthranilate synthase component II [K01658; EC 4.1.3.27]
- BF0454: glutamate decarboxylase [K01580; EC 4.1.1.15]
- BF0539: glutamate/gamma-aminobutyrate anti-porter [K20265]
- BF0373: putative long-chain-fatty-acid-CoA ligase [K01897; EC 6.2.1.3]
- BF1821: putative long-chain-fatty-acid-CoA ligase [K01897; EC 6.2.1.3]
- BF2144: putative long-chain-fatty-acid-CoA ligase [K01897; EC 6.2.1.3]
- BF3857: putative long-chain-fatty-acid-CoA ligase [K01897; EC 6.2.1.3]
- BF0839: mannan endo-1,4-beta-mannosidase precursor [K01218; EC 3.2.1.78]
- BF0846: mannan endo-1,4-beta-mannosidase [K01218; EC 3.2.1.78]
- BF0507: riboflavin biosynthesis protein RibD [K11752; EC 3.5.4.26, 1.1.1.193]
- BF0189: outer membrane protein oprM precursor [K18139]
- BF3108: outer membrane protein oprM precursor [K18139]
- BF3544: multidrug efflux pump channel protein [K18139]
- BF2603: conserved hypothetical protein [K03217]
- BF4428: protein-export membrane protein SecD/SecF [K12257]
- BF4198: preprotein translocase SecE subunit [K03073]
- BF1084: putative protein-export membrane protein [K03075]
- BF4161: preprotein translocase SecY subunit [K03076]
- BF1200: conserved hypothetical protein [K03210]
- BF1068: preprotein translocase SecA subunit [K03070; EC 7.4.2.8]
- BF2426: recognition particle-docking protein FtsY [K03110]
- BF3217: putative signal recognition protein [K03106; EC 3.6.5.4]
